RNA biosynthesis > transcriptional regulation (part 3 of 3)
Helianthus annuus, MapMan bin assignment (PLAZA 5.0)

Identifier: 15.5
Parent bin: RNA biosynthesis
Child terms with annotated genes: RNA biosynthesis > transcriptional regulation > C2C2 transcription factor superfamily (139); RNA biosynthesis > transcriptional regulation > transcription factor (E2F) (9); RNA biosynthesis > transcriptional regulation > transcription factor (EIL) (8); RNA biosynthesis > transcriptional regulation > transcription factor (GRAS) (101); RNA biosynthesis > transcriptional regulation > transcription factor (HSF) (39); RNA biosynthesis > transcriptional regulation > transcription factor (MADS/AGL) (92); RNA biosynthesis > transcriptional regulation > transcription factor (C2H2-ZF) (156); RNA biosynthesis > transcriptional regulation > transcription factor (C3H-ZF) (62); RNA biosynthesis > transcriptional regulation > transcription factor (NAC) (155); RNA biosynthesis > transcriptional regulation > transcription factor (SBP) (25); RNA biosynthesis > transcriptional regulation > transcription factor (TCP) (41); RNA biosynthesis > transcriptional regulation > MYB  transcription factor superfamily (329); RNA biosynthesis > transcriptional regulation > transcription factor (Trihelix) (34); RNA biosynthesis > transcriptional regulation > transcription factor (TUB) (19); RNA biosynthesis > transcriptional regulation > WRKY transcription factor activity (125); RNA biosynthesis > transcriptional regulation > transcription factor (ARR-B) (11); RNA biosynthesis > transcriptional regulation > transcription factor (AS2/LOB) (63); RNA biosynthesis > transcriptional regulation > transcription factor (ARID) (10); RNA biosynthesis > transcriptional regulation > transcription factor (CAMTA) (6); RNA biosynthesis > transcriptional regulation > transcription factor (ELF3) (5); RNA biosynthesis > transcriptional regulation > transcription factor (GeBP) (9); RNA biosynthesis > transcriptional regulation > transcription factor (PHD) (9); RNA biosynthesis > transcriptional regulation > Homeobox  transcription factor superfamily (179); RNA biosynthesis > transcriptional regulation > transcription factor (bHLH) (248); RNA biosynthesis > transcriptional regulation > transcription factor (S1Fa) (2); RNA biosynthesis > transcriptional regulation > transcription factor (BBR/BPC) (7); RNA biosynthesis > transcriptional regulation > transcription factor (BSD) (12); RNA biosynthesis > transcriptional regulation > transcription factor (VOZ) (3); RNA biosynthesis > transcriptional regulation > transcription factor (OFP) (18); RNA biosynthesis > transcriptional regulation > phosphatase-type transcription factor (DBP) (13); RNA biosynthesis > transcriptional regulation > transcription factor (BZR) (15); RNA biosynthesis > transcriptional regulation > transcription factor (LFY) (1); RNA biosynthesis > transcriptional regulation > transcription factor (LIM) (13); RNA biosynthesis > transcriptional regulation > bZIP  transcription factor superfamily (138); RNA biosynthesis > transcriptional regulation > transcription factor (HRT) (2); RNA biosynthesis > transcriptional regulation > transcription factor (PLATZ) (20); RNA biosynthesis > transcriptional regulation > transcription factor (ULT) (7); RNA biosynthesis > transcriptional regulation > transcription factor (TIFY) (23); RNA biosynthesis > transcriptional regulation > transcription factor (FRS/FRF) (61); RNA biosynthesis > transcriptional regulation > transcription factor (SRS) (12); RNA biosynthesis > transcriptional regulation > transcription factor (SAP) (2); RNA biosynthesis > transcriptional regulation > transcription factor (HUA2) (4); RNA biosynthesis > transcriptional regulation > transcription factor (DPB3) (2); RNA biosynthesis > transcriptional regulation > NF-Y transcription factor complex (42); RNA biosynthesis > transcriptional regulation > B3  transcription factor superfamily (80); RNA biosynthesis > transcriptional regulation > GRF-GIF transcription factor complex (25); RNA biosynthesis > transcriptional regulation > transcriptional repression (55); RNA biosynthesis > transcriptional regulation > transcriptional co-activator (BET/GTE) (14); RNA biosynthesis > transcriptional regulation > transcriptional co-activator (P15) (4); RNA biosynthesis > transcriptional regulation > transcriptional co-regulator (Pirin) (2); RNA biosynthesis > transcriptional regulation > NIN-like  transcription factor superfamily (41); RNA biosynthesis > transcriptional regulation > AP2/ERF  transcription factor superfamily (249); RNA biosynthesis > transcriptional regulation > AHL transcription factor superfamily (41); RNA biosynthesis > transcriptional regulation > transcription factor (TCX/CPP) (5)

RNA biosynthesis > transcriptional regulation > transcription factor (OFP) (18):
HanXRQChr04g0116321 HanXRQChr02g0053511 HanXRQChr11g0341931 HanXRQChr14g0438091 HanXRQChr01g0000211 HanXRQChr05g0130521 HanXRQChr08g0228411 HanXRQChr04g0114011 HanXRQChr05g0145021 HanXRQChr12g0355601 HanXRQChr01g0002931 HanXRQChr14g0438311 HanXRQChr09g0239691 HanXRQChr05g0138801 HanXRQChr10g0318571 HanXRQChr02g0053811 HanXRQChr16g0530181 HanXRQChr13g0398191

RNA biosynthesis > transcriptional regulation > phosphatase-type transcription factor (DBP) (13):
HanXRQChr01g0025621, HanXRQChr01g0025691, HanXRQChr01g0025731, HanXRQChr01g0025741, HanXRQChr03g0063961, HanXRQChr04g0112331, HanXRQChr05g0144811, HanXRQChr08g0216371, HanXRQChr08g0236301, HanXRQChr09g0243021, HanXRQChr09g0259441, HanXRQChr12g0367111, HanXRQChr15g0493551

RNA biosynthesis > transcriptional regulation > transcription factor (BZR) (15):
- HanXRQChr04g0104901
- HanXRQChr04g0116271
- HanXRQChr04g0121061
- HanXRQChr06g0179021
- HanXRQChr08g0234371
- HanXRQChr09g0268511
- HanXRQChr10g0316511
- HanXRQChr13g0389681
- HanXRQChr14g0439931
- HanXRQChr14g0440921
- HanXRQChr15g0481271
- HanXRQChr16g0508551
- HanXRQChr16g0520631
- HanXRQChr17g0537411
- HanXRQChr17g0556811

RNA biosynthesis > transcriptional regulation > transcription factor (LFY) (1):
- HanXRQChr09g0273821

RNA biosynthesis > transcriptional regulation > transcription factor (LIM) (13):
HanXRQChr03g0093491 HanXRQChr04g0121641 HanXRQChr05g0155501 HanXRQChr06g0165781 HanXRQChr07g0187031 HanXRQChr07g0202281 HanXRQChr10g0290021 HanXRQChr10g0298601 HanXRQChr13g0416491 HanXRQChr16g0523071 HanXRQChr17g0533351 HanXRQChr17g0535481 HanXRQChr17g0561531

RNA biosynthesis > transcriptional regulation > bZIP  transcription factor superfamily (138):
- HanXRQChr14g0427941
- HanXRQChr03g0061511
- HanXRQChr10g0298231
- HanXRQChr16g0531171
- HanXRQChr17g0568691
- HanXRQChr13g0397091
- HanXRQChr13g0391241
- HanXRQChr04g0108981
- HanXRQChr04g0104571
- HanXRQChr01g0023491
- HanXRQChr03g0081421
- HanXRQChr05g0141291
- HanXRQChr10g0293131
- HanXRQChr01g0000781
- HanXRQChr04g0119221
- HanXRQChr17g0544331
- HanXRQChr04g0106771
- HanXRQChr13g0412021
- HanXRQChr03g0074821
- HanXRQChr05g0162271
- HanXRQChr04g0106791
- HanXRQChr03g0065261
- HanXRQChr03g0082851
- HanXRQChr09g0255311
- HanXRQChr17g0563711
- HanXRQChr04g0106071
- HanXRQChr13g0388001
- HanXRQChr01g0029831
- HanXRQChr02g0053591
- HanXRQChr02g0043731
- HanXRQChr12g0381241
- HanXRQChr04g0125451
- HanXRQChr17g0537931
- HanXRQChr15g0464061
- HanXRQChr06g0183741
- HanXRQChr06g0181281
- HanXRQChr09g0257911
- HanXRQChr07g0203231
- HanXRQChr10g0291921
- HanXRQChr09g0258861
- HanXRQChr07g0203321
- HanXRQChr12g0380111
- HanXRQChr04g0120731
- HanXRQChr15g0475651
- HanXRQChr06g0185341
- HanXRQChr05g0159481
- HanXRQChr01g0029961
- HanXRQChr12g0380481
- HanXRQChr15g0475641
- HanXRQChr07g0199191
- HanXRQChr17g0556461
- HanXRQChr05g0133741
- HanXRQChr13g0397271
- HanXRQChr09g0261991
- HanXRQChr17g0550771
- HanXRQChr03g0073411
- HanXRQChr01g0017081
- HanXRQChr09g0242751
- HanXRQChr17g0560471
- HanXRQChr15g0489891
- HanXRQChr01g0017071
- HanXRQChr06g0168171
- HanXRQChr11g0337451
- HanXRQChr15g0476251
- HanXRQChr08g0229931
- HanXRQChr05g0161581
- HanXRQChr12g0381601
- HanXRQChr03g0069071
- HanXRQChr16g0518951
- HanXRQChr11g0320331
- HanXRQChr15g0468941
- HanXRQChr11g0331351
- HanXRQChr16g0501471
- HanXRQChr04g0127851
- HanXRQChr10g0293101
- HanXRQChr12g0376421
- HanXRQChr12g0376231
- HanXRQChr04g0106831
- HanXRQChr10g0305011
- HanXRQChr11g0338871
- HanXRQChr13g0388691
- HanXRQChr03g0071001
- HanXRQChr10g0279081
- HanXRQChr15g0478361
- HanXRQChr09g0269581
- HanXRQChr11g0322101
- HanXRQChr04g0103511
- HanXRQChr17g0552221
- HanXRQChr06g0182531
- HanXRQChr07g0198391
- HanXRQChr09g0254651
- HanXRQChr09g0267551
- HanXRQChr10g0300731
- HanXRQChr12g0364561
- HanXRQChr09g0263241
- HanXRQChr13g0397661
- HanXRQChr16g0505441
- HanXRQChr03g0081571
- HanXRQChr16g0525521
- HanXRQChr17g0546681
- HanXRQChr13g0388281
- HanXRQChr14g0443951
- HanXRQChr13g0403431
- HanXRQChr14g0432501
- HanXRQChr02g0050461
- HanXRQChr04g0106761
- HanXRQChr04g0106811
- HanXRQChr16g0528301
- HanXRQChr11g0320391
- HanXRQChr17g0545711
- HanXRQChr02g0051461
- HanXRQChr15g0495951
- HanXRQChr11g0324881
- HanXRQChr11g0330981
- HanXRQChr13g0406441
- HanXRQChr15g0487141
- HanXRQChr15g0486601
- HanXRQChr07g0189251
- HanXRQChr07g0203701
- HanXRQChr02g0039501
- HanXRQChr04g0116961
- HanXRQChr11g0323011
- HanXRQChr17g0544221
- HanXRQChr17g0562621
- HanXRQChr11g0323821
- HanXRQChr03g0070551
- HanXRQChr15g0476191
- HanXRQChr17g0551161
- HanXRQChr13g0412591
- HanXRQChr13g0389491
- HanXRQChr08g0221531
- HanXRQChr14g0445391
- HanXRQChr15g0468961
- HanXRQChr11g0325771
- HanXRQChr11g0340061
- HanXRQChr04g0110151
- HanXRQChr09g0243321
- HanXRQChr02g0054761

RNA biosynthesis > transcriptional regulation > transcription factor (HRT) (2):
HanXRQChr07g0186331, HanXRQChr12g0354731

RNA biosynthesis > transcriptional regulation > transcription factor (PLATZ) (20):
- HanXRQChr01g0028221
- HanXRQChr03g0064441
- HanXRQChr03g0084321
- HanXRQChr03g0088091
- HanXRQChr05g0158541
- HanXRQChr06g0164221
- HanXRQChr06g0167551
- HanXRQChr06g0177441
- HanXRQChr06g0183441
- HanXRQChr07g0204271
- HanXRQChr08g0216521
- HanXRQChr10g0315271
- HanXRQChr13g0395111
- HanXRQChr13g0414181
- HanXRQChr13g0423091
- HanXRQChr14g0433541
- HanXRQChr14g0440151
- HanXRQChr16g0527281
- HanXRQChr17g0536211
- HanXRQChr17g0566041

RNA biosynthesis > transcriptional regulation > transcription factor (ULT) (7):
- HanXRQChr05g0157461
- HanXRQChr10g0297091
- HanXRQChr05g0156431
- HanXRQChr05g0140461
- HanXRQChr09g0258011
- HanXRQChr05g0156361
- HanXRQChr17g0542471

RNA biosynthesis > transcriptional regulation > transcription factor (TIFY) (23):
HanXRQChr02g0050641, HanXRQChr04g0094401, HanXRQChr04g0114381, HanXRQChr04g0125901, HanXRQChr06g0168671, HanXRQChr06g0175041, HanXRQChr08g0210081, HanXRQChr08g0212431, HanXRQChr09g0277101, HanXRQChr10g0311841, HanXRQChr11g0324701, HanXRQChr11g0351101, HanXRQChr12g0354451, HanXRQChr12g0360201, HanXRQChr12g0360211, HanXRQChr12g0360231, HanXRQChr12g0360241, HanXRQChr12g0363391, HanXRQChr12g0377791, HanXRQChr13g0402161, HanXRQChr15g0482111, HanXRQChr15g0497141, HanXRQChr17g0567341

RNA biosynthesis > transcriptional regulation > transcription factor (FRS/FRF) (61):
- HanXRQChr01g0000041
- HanXRQChr01g0018731
- HanXRQChr01g0021131
- HanXRQChr01g0024041
- HanXRQChr01g0024051
- HanXRQChr01g0025101
- HanXRQChr01g0025461
- HanXRQChr02g0033411
- HanXRQChr02g0035711
- HanXRQChr02g0049851
- HanXRQChr03g0071401
- HanXRQChr03g0071931
- HanXRQChr03g0079901
- HanXRQChr03g0089711
- HanXRQChr03g0091681
- HanXRQChr04g0121691
- HanXRQChr04g0126581
- HanXRQChr05g0146931
- HanXRQChr05g0148991
- HanXRQChr06g0179261
- HanXRQChr06g0181681
- HanXRQChr07g0199861
- HanXRQChr07g0203581
- HanXRQChr08g0223531
- HanXRQChr08g0232231
- HanXRQChr09g0257921
- HanXRQChr09g0259981
- HanXRQChr09g0259991
- HanXRQChr09g0260181
- HanXRQChr09g0266221
- HanXRQChr09g0274121
- HanXRQChr10g0279971
- HanXRQChr10g0294671
- HanXRQChr10g0296861
- HanXRQChr10g0308221
- HanXRQChr11g0322761
- HanXRQChr12g0378391
- HanXRQChr12g0380771
- HanXRQChr12g0384571
- HanXRQChr13g0393041
- HanXRQChr13g0395991
- HanXRQChr13g0409861
- HanXRQChr13g0409871
- HanXRQChr13g0412791
- HanXRQChr13g0412941
- HanXRQChr13g0424971
- HanXRQChr14g0435771
- HanXRQChr14g0446831
- HanXRQChr14g0449641
- HanXRQChr14g0455151
- HanXRQChr14g0460171
- HanXRQChr15g0467831
- HanXRQChr15g0472391
- HanXRQChr15g0491641
- HanXRQChr16g0500361
- HanXRQChr16g0515281
- HanXRQChr17g0533771
- HanXRQChr17g0552941
- HanXRQChr17g0557891
- HanXRQChr17g0558401
- HanXRQChr17g0560521

RNA biosynthesis > transcriptional regulation > transcription factor (SRS) (12):
- HanXRQChr05g0153001
- HanXRQChr13g0418411
- HanXRQChr14g0438581
- HanXRQChr13g0418401
- HanXRQChr03g0090331
- HanXRQChr04g0106521
- HanXRQChr12g0374361
- HanXRQChr11g0325601
- HanXRQChr04g0106531
- HanXRQChr02g0040141
- HanXRQChr09g0269401
- HanXRQChr09g0260731

RNA biosynthesis > transcriptional regulation > transcription factor (SAP) (2):
HanXRQChr04g0126551, HanXRQChr11g0328881

RNA biosynthesis > transcriptional regulation > transcription factor (HUA2) (4):
HanXRQChr15g0466431, HanXRQChr06g0171531, HanXRQChr17g0544941, HanXRQChr10g0282941

RNA biosynthesis > transcriptional regulation > transcription factor (DPB3) (2):
HanXRQChr09g0258281, HanXRQChr01g0018341

RNA biosynthesis > transcriptional regulation > NF-Y transcription factor complex (42):
- HanXRQChr01g0007571
- HanXRQChr01g0027251
- HanXRQChr02g0053291
- HanXRQChr02g0056021
- HanXRQChr03g0071381
- HanXRQChr03g0086551
- HanXRQChr04g0094841
- HanXRQChr04g0117361
- HanXRQChr04g0126601
- HanXRQChr04g0126621
- HanXRQChr05g0132591
- HanXRQChr05g0155141
- HanXRQChr05g0161811
- HanXRQChr07g0190141
- HanXRQChr07g0195631
- HanXRQChr07g0197441
- HanXRQChr08g0233131
- HanXRQChr08g0236821
- HanXRQChr09g0246541
- HanXRQChr09g0247811
- HanXRQChr10g0283941
- HanXRQChr10g0297821
- HanXRQChr10g0310981
- HanXRQChr11g0329001
- HanXRQChr11g0333341
- HanXRQChr11g0341251
- HanXRQChr12g0359321
- HanXRQChr13g0398511
- HanXRQChr13g0401251
- HanXRQChr13g0402221
- HanXRQChr13g0416521
- HanXRQChr14g0445301
- HanXRQChr14g0446201
- HanXRQChr14g0446411
- HanXRQChr14g0453021
- HanXRQChr14g0455691
- HanXRQChr15g0466061
- HanXRQChr16g0511681
- HanXRQChr16g0513711
- HanXRQChr16g0515761
- HanXRQChr17g0553811
- HanXRQChr17g0562971

RNA biosynthesis > transcriptional regulation > B3  transcription factor superfamily (80):
- HanXRQChr03g0086081
- HanXRQChr02g0052361
- HanXRQChr09g0245951
- HanXRQChr12g0378961
- HanXRQChr11g0335451
- HanXRQChr09g0263911
- HanXRQChr10g0289021
- HanXRQChr16g0508461
- HanXRQChr03g0067321
- HanXRQChr15g0481941
- HanXRQChr15g0485181
- HanXRQChr01g0014891
- HanXRQChr07g0191551
- HanXRQChr16g0528941
- HanXRQChr10g0280021
- HanXRQChr14g0452991
- HanXRQChr10g0301701
- HanXRQChr15g0475761
- HanXRQChr15g0496971
- HanXRQChr08g0234951
- HanXRQChr13g0414871
- HanXRQChr06g0167091
- HanXRQChr09g0247351
- HanXRQChr17g0534081
- HanXRQChr05g0146411
- HanXRQChr04g0100261
- HanXRQChr15g0481391
- HanXRQChr08g0222431
- HanXRQChr14g0443651
- HanXRQChr12g0364751
- HanXRQChr10g0289011
- HanXRQChr12g0359201
- HanXRQChr05g0128761
- HanXRQChr07g0191561
- HanXRQChr01g0014391
- HanXRQChr02g0034291
- HanXRQChr16g0522651
- HanXRQChr06g0166341
- HanXRQChr14g0451311
- HanXRQChr04g0116851
- HanXRQChr13g0396741
- HanXRQChr04g0128251
- HanXRQChr03g0068581
- HanXRQChr09g0238331
- HanXRQChr10g0287561
- HanXRQChr03g0060841
- HanXRQChr07g0191571
- HanXRQChr13g0404421
- HanXRQChr02g0037701
- HanXRQChr03g0083171
- HanXRQChr11g0347271
- HanXRQChr15g0490441
- HanXRQChr04g0128231
- HanXRQChr16g0508471
- HanXRQChr01g0012921
- HanXRQChr15g0490451
- HanXRQChr17g0548581
- HanXRQChr05g0152981
- HanXRQChr10g0309591
- HanXRQChr14g0456831
- HanXRQChr16g0532631
- HanXRQChr12g0378971
- HanXRQChr17g0535011
- HanXRQChr08g0222441
- HanXRQChr08g0218881
- HanXRQChr17g0568051
- HanXRQChr10g0301711
- HanXRQChr04g0116461
- HanXRQChr03g0060071
- HanXRQChr15g0496631
- HanXRQChr14g0452701
- HanXRQChr15g0468411
- HanXRQChr02g0038081
- HanXRQChr13g0391821
- HanXRQChr10g0291681
- HanXRQChr14g0453511
- HanXRQChr14g0429881
- HanXRQChr07g0206901
- HanXRQChr08g0214331
- HanXRQChr07g0190781

RNA biosynthesis > transcriptional regulation > GRF-GIF transcription factor complex (25):
HanXRQChr00c0041g0571301, HanXRQChr01g0017671, HanXRQChr02g0047741, HanXRQChr03g0082181, HanXRQChr03g0082231, HanXRQChr03g0085261, HanXRQChr03g0093741, HanXRQChr05g0133051, HanXRQChr05g0139311, HanXRQChr06g0166741, HanXRQChr06g0178171, HanXRQChr07g0192351, HanXRQChr07g0200601, HanXRQChr08g0217191, HanXRQChr08g0225711, HanXRQChr09g0276951, HanXRQChr10g0281161, HanXRQChr10g0319661, HanXRQChr11g0323531, HanXRQChr12g0354071, HanXRQChr13g0405031, HanXRQChr13g0414361, HanXRQChr14g0455321, HanXRQChr15g0480541, HanXRQChr15g0493101

RNA biosynthesis > transcriptional regulation > transcriptional repression (55):
HanXRQChr00c0028g0571141, HanXRQChr01g0005571, HanXRQChr01g0011831, HanXRQChr01g0030461, HanXRQChr01g0030921, HanXRQChr01g0030941, HanXRQChr02g0034851, HanXRQChr03g0061251, HanXRQChr03g0081401, HanXRQChr03g0081581, HanXRQChr04g0096651, HanXRQChr04g0098071, HanXRQChr04g0108751, HanXRQChr04g0109511, HanXRQChr04g0119381, HanXRQChr05g0138151, HanXRQChr05g0138561, HanXRQChr05g0141281, HanXRQChr05g0156791, HanXRQChr06g0179411, HanXRQChr07g0193041, HanXRQChr07g0202861, HanXRQChr08g0227431, HanXRQChr08g0234451, HanXRQChr09g0239001,
HanXRQChr09g0242841, HanXRQChr09g0272741, HanXRQChr09g0274801, HanXRQChr10g0279571, HanXRQChr10g0279751, HanXRQChr10g0288571, HanXRQChr10g0304731, HanXRQChr10g0315701, HanXRQChr10g0315731, HanXRQChr10g0317591, HanXRQChr11g0338851, HanXRQChr12g0356681, HanXRQChr12g0356701, HanXRQChr12g0358181, HanXRQChr12g0372831, HanXRQChr12g0377381, HanXRQChr13g0392021, HanXRQChr13g0393171, HanXRQChr13g0402111, HanXRQChr13g0413281, HanXRQChr13g0417891, HanXRQChr14g0449921, HanXRQChr14g0462081, HanXRQChr15g0467481, HanXRQChr15g0484631,
HanXRQChr15g0488881, HanXRQChr16g0500261, HanXRQChr17g0552721, HanXRQChr17g0554751, HanXRQChr17g0560461

RNA biosynthesis > transcriptional regulation > transcriptional co-activator (BET/GTE) (14):
- HanXRQChr01g0023231
- HanXRQChr02g0035191
- HanXRQChr03g0071061
- HanXRQChr04g0100311
- HanXRQChr09g0248451
- HanXRQChr09g0248741
- HanXRQChr09g0255961
- HanXRQChr11g0331341
- HanXRQChr12g0375541
- HanXRQChr15g0494691
- HanXRQChr15g0496731
- HanXRQChr17g0548891
- HanXRQChr17g0549601
- HanXRQChr17g0565331

RNA biosynthesis > transcriptional regulation > transcriptional co-activator (P15) (4):
- HanXRQChr17g0534971
- HanXRQChr15g0469041
- HanXRQChr10g0313221
- HanXRQChr06g0170781

RNA biosynthesis > transcriptional regulation > transcriptional co-regulator (Pirin) (2):
HanXRQChr17g0546191 HanXRQChr13g0418751

RNA biosynthesis > transcriptional regulation > NIN-like  transcription factor superfamily (41):
- HanXRQChr06g0173091
- HanXRQChr06g0173061
- HanXRQChr11g0346041
- HanXRQChr08g0216451
- HanXRQChr06g0172921
- HanXRQChr08g0213811
- HanXRQChr17g0537761
- HanXRQChr06g0173021
- HanXRQChr06g0173111
- HanXRQChr08g0213761
- HanXRQChr06g0173131
- HanXRQChr17g0537831
- HanXRQChr12g0374441
- HanXRQChr08g0213791
- HanXRQChr12g0357211
- HanXRQChr10g0298351
- HanXRQChr11g0346051
- HanXRQChr05g0133711
- HanXRQChr05g0133731
- HanXRQChr16g0517401
- HanXRQChr05g0155981
- HanXRQChr06g0173041
- HanXRQChr12g0366471
- HanXRQChr17g0537531
- HanXRQChr02g0047101
- HanXRQChr17g0537521
- HanXRQChr02g0047821
- HanXRQChr07g0189401
- HanXRQChr06g0173101
- HanXRQChr06g0184111
- HanXRQChr06g0173011
- HanXRQChr09g0258161
- HanXRQChr14g0427451
- HanXRQChr12g0357251
- HanXRQChr08g0213781
- HanXRQChr09g0248091
- HanXRQChr03g0089161
- HanXRQChr10g0298361
- HanXRQChr09g0270851
- HanXRQChr03g0089141
- HanXRQChr14g0459131

RNA biosynthesis > transcriptional regulation > AP2/ERF  transcription factor superfamily (249):
HanXRQChr00c0212g0572621 HanXRQChr00c0212g0572631 HanXRQChr00c0863g0577701 HanXRQChr01g0002591 HanXRQChr01g0005291 HanXRQChr01g0006051 HanXRQChr01g0012731 HanXRQChr01g0015301 HanXRQChr01g0022321 HanXRQChr01g0027311 HanXRQChr01g0028941 HanXRQChr01g0029731 HanXRQChr01g0030351 HanXRQChr01g0030371 HanXRQChr01g0030841 HanXRQChr02g0032371 HanXRQChr02g0037821 HanXRQChr02g0037851 HanXRQChr02g0037891 HanXRQChr02g0037911 HanXRQChr02g0037921 HanXRQChr02g0037931 HanXRQChr02g0037951 HanXRQChr02g0037981 HanXRQChr02g0037991
HanXRQChr02g0038011 HanXRQChr02g0039341 HanXRQChr02g0039351 HanXRQChr02g0039361 HanXRQChr02g0039841 HanXRQChr02g0044391 HanXRQChr02g0044641 HanXRQChr02g0045071 HanXRQChr02g0047911 HanXRQChr02g0048251 HanXRQChr02g0049351 HanXRQChr02g0050101 HanXRQChr02g0051231 HanXRQChr02g0053181 HanXRQChr02g0056271 HanXRQChr02g0056411 HanXRQChr02g0057711 HanXRQChr02g0058911 HanXRQChr03g0060081 HanXRQChr03g0061271 HanXRQChr03g0062431 HanXRQChr03g0069061 HanXRQChr03g0071951 HanXRQChr03g0083031 HanXRQChr03g0084181
HanXRQChr03g0085871 HanXRQChr03g0088851 HanXRQChr03g0088891 HanXRQChr03g0088931 HanXRQChr03g0088941 HanXRQChr03g0089891 HanXRQChr03g0091991 HanXRQChr03g0093161 HanXRQChr04g0094581 HanXRQChr04g0095991 HanXRQChr04g0103371 HanXRQChr04g0104561 HanXRQChr04g0108001 HanXRQChr04g0111921 HanXRQChr04g0111941 HanXRQChr04g0111951 HanXRQChr04g0112491 HanXRQChr04g0112531 HanXRQChr04g0112551 HanXRQChr04g0112561 HanXRQChr04g0112601 HanXRQChr04g0112611 HanXRQChr04g0114741 HanXRQChr04g0114871 HanXRQChr04g0115291
HanXRQChr04g0115421 HanXRQChr04g0121031 HanXRQChr04g0123821 HanXRQChr04g0123861 HanXRQChr04g0125821 HanXRQChr04g0125841 HanXRQChr04g0125871 HanXRQChr05g0128761 HanXRQChr05g0133991 HanXRQChr05g0138461 HanXRQChr05g0139341 HanXRQChr05g0144991 HanXRQChr05g0147181 HanXRQChr05g0149451 HanXRQChr05g0149461 HanXRQChr05g0162171 HanXRQChr06g0164441 HanXRQChr06g0166521 HanXRQChr06g0167701 HanXRQChr06g0168641 HanXRQChr06g0169141 HanXRQChr06g0173671 HanXRQChr07g0188431 HanXRQChr07g0190151 HanXRQChr07g0191121
HanXRQChr07g0191481 HanXRQChr07g0191521 HanXRQChr07g0191601 HanXRQChr07g0195621 HanXRQChr07g0196571 HanXRQChr07g0199201 HanXRQChr07g0199641 HanXRQChr07g0200901 HanXRQChr07g0205561 HanXRQChr07g0205591 HanXRQChr07g0205971 HanXRQChr07g0206811 HanXRQChr07g0207151 HanXRQChr08g0208191 HanXRQChr08g0213831 HanXRQChr08g0214331 HanXRQChr08g0222491 HanXRQChr08g0223241 HanXRQChr08g0229991 HanXRQChr08g0230141 HanXRQChr08g0230231 HanXRQChr08g0235681 HanXRQChr09g0238631 HanXRQChr09g0244261 HanXRQChr09g0250411
HanXRQChr09g0252771 HanXRQChr09g0254411 HanXRQChr09g0254421 HanXRQChr09g0259121 HanXRQChr09g0259201 HanXRQChr09g0259211 HanXRQChr09g0259221 HanXRQChr09g0259861 HanXRQChr09g0259881 HanXRQChr09g0262061 HanXRQChr09g0264301 HanXRQChr09g0265501 HanXRQChr09g0267201 HanXRQChr09g0274201 HanXRQChr09g0274561 HanXRQChr09g0275931 HanXRQChr09g0277201 HanXRQChr10g0277971 HanXRQChr10g0292681 HanXRQChr10g0296261 HanXRQChr10g0296651 HanXRQChr10g0296881 HanXRQChr10g0300131 HanXRQChr10g0302631 HanXRQChr10g0302991
HanXRQChr10g0303911 HanXRQChr10g0306161 HanXRQChr10g0310171 HanXRQChr10g0310581 HanXRQChr10g0311971 HanXRQChr10g0313571 HanXRQChr10g0316051 HanXRQChr10g0318381 HanXRQChr10g0319761 HanXRQChr11g0320271 HanXRQChr11g0321881 HanXRQChr11g0322881 HanXRQChr11g0323551 HanXRQChr11g0323801 HanXRQChr11g0326451 HanXRQChr11g0327691 HanXRQChr11g0328411 HanXRQChr11g0336751 HanXRQChr11g0344561 HanXRQChr11g0352001 HanXRQChr11g0352091 HanXRQChr11g0353621 HanXRQChr11g0353721 HanXRQChr12g0358981 HanXRQChr12g0360861
HanXRQChr12g0361831 HanXRQChr12g0362001 HanXRQChr12g0364751 HanXRQChr12g0369011 HanXRQChr12g0370711 HanXRQChr12g0372001 HanXRQChr12g0372611 HanXRQChr12g0376411 HanXRQChr12g0381211 HanXRQChr13g0392851 HanXRQChr13g0393591 HanXRQChr13g0396481 HanXRQChr13g0402081 HanXRQChr13g0403691 HanXRQChr13g0407761 HanXRQChr13g0417631 HanXRQChr13g0422151 HanXRQChr13g0423201 HanXRQChr13g0423261 HanXRQChr13g0423271 HanXRQChr14g0432531 HanXRQChr14g0435991 HanXRQChr14g0443001 HanXRQChr14g0443431 HanXRQChr14g0446701
HanXRQChr14g0448601 HanXRQChr14g0455351 HanXRQChr14g0455361 HanXRQChr14g0455371 HanXRQChr14g0455381 HanXRQChr14g0459451 HanXRQChr14g0460891 HanXRQChr14g0460951 HanXRQChr14g0461931 HanXRQChr14g0462031 HanXRQChr14g0462771 HanXRQChr15g0467871 HanXRQChr15g0467911 HanXRQChr15g0473661 HanXRQChr15g0473861 HanXRQChr15g0476341 HanXRQChr15g0481061 HanXRQChr15g0490791 HanXRQChr15g0490831 HanXRQChr15g0491961 HanXRQChr15g0495971 HanXRQChr16g0498951 HanXRQChr16g0499481 HanXRQChr16g0500101 HanXRQChr16g0501271
HanXRQChr16g0501311 HanXRQChr16g0503921 HanXRQChr16g0503931 HanXRQChr16g0509021 HanXRQChr16g0510591 HanXRQChr16g0514641 HanXRQChr16g0517611 HanXRQChr16g0517641 HanXRQChr16g0518421 HanXRQChr16g0520341 HanXRQChr16g0528941 HanXRQChr16g0529281 HanXRQChr17g0535231 HanXRQChr17g0535351 HanXRQChr17g0536121 HanXRQChr17g0540441 HanXRQChr17g0549231 HanXRQChr17g0552041 HanXRQChr17g0554511 HanXRQChr17g0554691 HanXRQChr17g0560651 HanXRQChr17g0561861 HanXRQChr17g0567481 HanXRQChr17g0568051

RNA biosynthesis > transcriptional regulation > AHL transcription factor superfamily (41):
HanXRQChr01g0025011, HanXRQChr02g0043551, HanXRQChr02g0047591, HanXRQChr02g0047641, HanXRQChr03g0084051, HanXRQChr03g0086591, HanXRQChr03g0093831, HanXRQChr03g0093871, HanXRQChr04g0122411, HanXRQChr04g0123671, HanXRQChr05g0147691, HanXRQChr06g0164881, HanXRQChr06g0165841, HanXRQChr06g0167411, HanXRQChr06g0167421, HanXRQChr06g0168361, HanXRQChr07g0187261, HanXRQChr07g0188601, HanXRQChr08g0216171, HanXRQChr08g0230511, HanXRQChr09g0246621, HanXRQChr09g0252801, HanXRQChr10g0303951, HanXRQChr10g0316201, HanXRQChr11g0321681,
HanXRQChr11g0322831, HanXRQChr11g0343921, HanXRQChr12g0367071, HanXRQChr13g0416461, HanXRQChr13g0425181, HanXRQChr14g0455611, HanXRQChr14g0455651, HanXRQChr15g0484111, HanXRQChr15g0486161, HanXRQChr15g0496571, HanXRQChr16g0521641, HanXRQChr16g0532141, HanXRQChr17g0535921, HanXRQChr17g0535931, HanXRQChr17g0550201, HanXRQChr17g0557121

RNA biosynthesis > transcriptional regulation > transcription factor (TCX/CPP) (5):
- HanXRQChr10g0294761
- HanXRQChr05g0143121
- HanXRQChr16g0513781
- HanXRQChr08g0234931
- HanXRQChr06g0179211
